Organism: Mus musculus (translated from human by orthology)

Regulation collected from pathway and interaction resources:
1. Ar (Androgen receptor) regulates transcription of [this gene product] [HTRIdb; PMID 20610535]

Target: 4921539E11Rik
Identifier: Q9D5Q8
Protein name: Uncharacterized protein C1orf141 homolog